# Selenocompound metabolism - Marinobacterium sediminicola
KEGG pathway msec00450
Organism: Marinobacterium sediminicola (Prokaryotes > Bacteria > other Gammaproteobacteria > Marinobacterium)
Genes are placed on KEGG's reference pathway by orthology. The organism may not use every step.
Class: Metabolism > Metabolism of other amino acids

## Reactions
  L-Selenocysteine => L-Alanine + Hydrogen selenide. L-Selenocysteine + Reduced acceptor <=> Hydrogen selenide + L-Alanine + Acceptor (R03599, EC 4.4.1.16). Catalysed by cysteine desulfurase / selenocysteine lyase: LN244_06390.
  Hydrogen selenide => Selenophosphoric acid. ATP + Hydrogen selenide + H2O <=> AMP + Selenophosphoric acid + Orthophosphate (R03595, EC 2.7.9.3). Catalysed by selenide, water dikinase: selD (LN244_08550).
  Selenate => Adenylyl selenate. ATP + Selenate <=> Diphosphate + Adenylyl selenate (R04929, EC 2.7.7.4). Catalysed by bifunctional enzyme CysN/CysC: cysN (LN244_11900); sulfate adenylyltransferase subunit 1: cysN (LN244_05715); sulfate adenylyltransferase subunit 2: cysD (LN244_05720), cysD (LN244_11905).
  L-Selenocystathionine => Selenohomocysteine. L-Selenocystathionine + H2O <=> Selenohomocysteine + Ammonia + Pyruvate (R04941, EC 4.4.1.13). Catalysed by cysteine-S-conjugate beta-lyase: LN244_02240.
  Selenohomocysteine => L-Selenomethionine. Selenohomocysteine + 5-Methyltetrahydropteroyltri-L-glutamate <=> L-Selenomethionine + Tetrahydropteroyltri-L-glutamate (R09365, EC 2.1.1.13, 2.1.1.14). Catalysed by 5-methyltetrahydrofolate--homocysteine methyltransferase: metH (LN244_07925); 5-methyltetrahydropteroyltriglutamate--homocysteine methyltransferase: metE (LN244_00935).
  L-Selenomethionine => Selenomethionyl-tRNA(Met). ATP + L-Selenomethionine + tRNA(Met) <=> AMP + Diphosphate + Selenomethionyl-tRNA(Met) (R04773, EC 6.1.1.10). Catalysed by methionyl-tRNA synthetase: metG (LN244_05970).
  Selenite => Hydrogen selenide. Hydrogen selenide + 3 NADP+ + 3 H2O <=> Selenite + 3 NADPH + 5 H+ (R03596, EC 1.8.1.9). Catalysed by thioredoxin reductase (NADPH): trxB (LN244_07855).
  Methylselenic acid => Methaneselenol. 2 NADPH + 2 H+ + Methylselenic acid <=> 2 NADP+ + 2 H2O + Methaneselenol (R09372, EC 1.8.1.9). Catalysed by thioredoxin reductase (NADPH): trxB.
